L-proline degradation into L-glutamate in Flavobacterium limnosediminis JC2902

Class: Amino-acid degradation. Proteins placed by automatic annotation (unreviewed entries).

Sub-pathway: L-glutamate from L-proline
Step 2 of 2: L-glutamate gamma-semialdehyde dehydrogenase (EC 1.2.1.88). Genes: FLJC2902T_08480 (V6SYF0)
  L-glutamate 5-semialdehyde + NAD(+) + H2O = L-glutamate + NADH + 2 H(+) [RHEA:30235]
